Organism: Homo sapiens
Evidence: text mining, prediction, high-throughput screens or automatic expansion of pathway diagrams; not curated as such by hand

Text-mined or predicted regulation:
Transcription factors without a cited paper, each regulates transcription of [this gene product]: CTCF, E2F4, ETS1, HNF4A, TFAP2C [PAZAR, DoRothEA confidence D]

Intercellular roles and location: ecm, extracellular, intracellular, secreted

Target: DHRS11
Identifier: Q6UWP2
Protein name: Dehydrogenase/reductase SDR family member 11